ZNF32
Organism: Homo sapiens
Evidence: text mining, prediction, high-throughput screens or automatic expansion of pathway diagrams; not curated as such by hand
Identifier: P17041
Protein name: Zinc finger protein 32

Text-mined or predicted regulation:
- E2F4 (Transcription factor E2F4) regulates transcription of ZNF32 [HTRIdb, PAZAR, DoRothEA confidence D; PMID 17531812]
- Transcription factors without a cited paper, each regulates transcription of ZNF32: SETDB1 [ENCODE-proximal]; ZNF197, ZNF274 [ReMap, DoRothEA confidence D]